One subsystem of 2763666.3 (emmamglass/ProbioticsAndWomensHealth), a genome-scale metabolic model of Zhenhengia yiwuensis: 4 reactions and 5 genes.
The model file names no subsystems; reactions are grouped by the subsystem or pathway that their identifiers have in BiGG, VMH, KEGG or MetaCyc, so a group may be only a fragment of its pathway.
The model names genes by KEGG entries, such as cew:EKH84_08220. These are probably homologs, not this organism's own genes.

- UDP-MurNAc + ATP + L-Alanine → UDP-N-acetylmuramoyl-L-alanine + ADP + Phosphate + H+ in the cytosol. UDP-N-acetylmuramate:L-alanine ligase (ADP-forming) (EC 6.3.2.8), encoded by cew:EKH84_08220.
- UDP-N-acetylmuramoyl-L-alanine + ATP + D-Glutamate → UDP-N-acetylmuramoyl-L-alanyl-D-glutamate + ADP + Phosphate + H+ in the cytosol. UDP-N-acetylmuramoyl-L-alanine:D-glutamate ligase(ADP-forming) (EC 6.3.2.9), encoded by mgel:G5B37_12715 or cew:EKH84_14335.
- D-Glutamine + H2O → D-Glutamate + NH3 in the cytosol. D-Glutamine amidohydrolase (EC 3.5.1.2, 3.5.1.35, 3.5.1.38), encoded by ccoh:SAMEA4530647_0460.
- L-Glutamate ⇌ D-Glutamate in the cytosol. Glutamate Racemase (EC 5.1.1.3), encoded by cale:FDN13_06620.

Subsystem: D-Glutamine and D-glutamate metabolism